Vitamin B2 metabolism in Streptococcus pneumoniae 70585
Subsystem of AGORA2 Streptococcus pneumoniae 70585, a genome-scale metabolic model of Streptococcus pneumoniae 70585, version 2.01. It holds 11 reactions and 9 genes.

reaction | equation | compartment | EC | gene rule | PMID
DB4PS: 3,4-Dihydroxy-2-butanone-4-phosphate synthase | D-ribulose 5-phosphate(2-) => 3,4-dihydroxy-2-butanone 4-phosphate + Formate + H+ | cytosol | 4.1.99.12 | 488221.3.238_6.peg | -
RBFSa: riboflavin synthase | 4-(1-D-Ribitylamino)-5-aminouracil + 3,4-dihydroxy-2-butanone 4-phosphate => 6,7-Dimethyl-8-(1-D-ribityl)lumazine + 2 H2O + phosphate | cytosol | 2.5.1.9 | 488221.3.237_8.peg | -
RBFSb: riboflavin synthase | 2 6,7-Dimethyl-8-(1-D-ribityl)lumazine => 4-(1-D-Ribitylamino)-5-aminouracil + Riboflavin | cytosol | 2.5.1.9 | 488221.3.239_10.peg | -
RBFK: Riboflavin Kinase | ATP + Riboflavin => ADP + FMN + H+ | cytosol | 2.7.1.26 | 488221.3.1221_19_17.peg | -
FMNAT: FMN Adenylyltransferase | ATP + FMN + H+ => FAD + Diphosphate | cytosol | 2.7.7.2 | 488221.3.1221_19_17.peg | -
DHPPDA2: diaminohydroxyphosphoribosylaminopryrimidine deaminase (25drapp) | 2,5-Diamino-6-(ribosylamino)-4-(3H)-pyrimidinone 5-phosphate + H2O + H+ => 5-Amino-6-(5-phosphoribosylamino)uracil + Ammonium | cytosol | 3.5.4.26 | 488221.3.240_2_5.peg | -
APRAUR: 5-amino-6-(5-phosphoribosylamino)uracil reductase | 5-Amino-6-(5-phosphoribosylamino)uracil + H+ + NADPH => 5-Amino-6-(5-phosphoribitylamino)uracil + NADP+ | cytosol | 1.1.1.193 | 488221.3.240_2_5.peg | -
FERO: Ferroxidase | 4 Fe2+ + 4 H+ + O2 => 4 Fe3+ + 2 H2O | cytosol | 1.16.3.1 | SP70585_RS07990 | -
GTPCII: GTP cyclohydrolase II | GTP + 3 H2O => 2,5-Diamino-6-hydroxy-4-(5-phosphoribosylamino)-pyrimidine + Formate + 2 H+ + Diphosphate | cytosol | 3.5.4.25 | 488221.3.238_6.peg | -
DHPPDA: diaminohydroxyphosphoribosylaminopyrimidine deaminase | 2,5-Diamino-6-hydroxy-4-(5-phosphoribosylamino)-pyrimidine + H2O + H+ => 5-Amino-6-(5-phosphoribosylamino)uracil + Ammonium | cytosol | 3.5.4.26 | SP70585_RS01185 and SP70585_RS01185 | -
GTPDPK: GTP diphosphokinase | ATP + GTP => AMP + Guanosine 3-diphosphate 5-triphosphate + H+ | cytosol | 2.7.6.5 | SP70585_RS08345 or SP70585_RS05825 | -

Genes: 488221.3.240_2_5.peg, 488221.3.238_6.peg, SP70585_RS01185, SP70585_RS07990, 488221.3.1221_19_17.peg, SP70585_RS08345, SP70585_RS05825, 488221.3.237_8.peg, 488221.3.239_10.peg